L-tyrosine biosynthesis in Aneurinibacillus danicus

Class: Amino-acid biosynthesis. Proteins placed by automatic annotation (unreviewed entries).

Sub-pathway: (4-hydroxyphenyl)pyruvate from prephenate (NAD(+) route)
Step 1 of 1: prephenate dehydrogenase (EC 1.3.1.12). Genes: tyrA (ADA01nite_17030, A0A511V9H0)
  prephenate + NAD(+) = 3-(4-hydroxyphenyl)pyruvate + CO2 + NADH [RHEA:13869]
